Organism: Punica granatum
Source: MapMan bin assignment (PLAZA 5.0)

DMT superfamily (116):
PGR004G0297, PGR004G0684, PGR004G2414, PGR004G2633, PGR031G0127, PGR031G0216, PGR031G0228, PGR031G0582, PGR031G0621, PGR031G0778, PGR031G1337, PGR031G1486, PGR031G1566, PGR031G1715, PGR031G2060, PGR031G2245, PGR031G2419, PGR031G2566, PGR031G3127, PGR031G3134, PGR031G3826, PGR031G3976, PGR042G0102, PGR042G0284, PGR042G0346,
PGR042G0457, PGR042G0820, PGR042G0867, PGR042G0980, PGR042G1131, PGR042G1640, PGR042G1876, PGR042G1905, PGR042G2150, PGR042G2446, PGR042G2737, PGR042G2762, PGR042G2826, PGR042G2898, PGR042G3236, PGR042G3329, PGR042G3551, PGR042G3574, PGR042G3722, PGR042G3863, PGR042G3953, PGR044G0449, PGR044G0486, PGR044G0558, PGR044G1018,
PGR044G1092, PGR044G1172, PGR044G1568, PGR044G1574, PGR044G2019, PGR044G2254, PGR044G2621, PGR083G0254, PGR083G0974, PGR083G1145, PGR083G1174, PGR083G1312, PGR083G1388, PGR083G1462, PGR083G1746, PGR083G2222, PGR083G2230, PGR083G2768, PGR083G2776, PGR102G0026, PGR102G0071, PGR102G0079, PGR102G0311, PGR102G0443, PGR102G0851,
PGR102G1113, PGR102G1185, PGR102G1227, PGR102G1235, PGR102G1423, PGR102G1616, PGR102G2167, PGR102G2563, PGR119G0172, PGR119G0238, PGR119G0333, PGR119G0793, PGR119G0838, PGR119G1073, PGR119G1130, PGR119G1271, PGR119G1585, PGR119G1985, PGR119G2078, PGR119G2177, PGR119G2210, PGR119G2227, PGR119G2562, PGR142G0121, PGR142G0146,
PGR142G0666, PGR142G2044, PGR142G2382, PGR142G2605, PGR142G3143, PGR142G3259, PGR142G3265, PGR142G3300, PGR142G3383, PGR142G3722, PGR142G4021, PGR142G4105, PGR142G4110, PGR142G4350, PGR142G4415, PGR142G4419

OPT family (20):
PGR004G0360, PGR004G0792, PGR004G0935, PGR004G1234, PGR004G2843, PGR031G1140, PGR031G1379, PGR031G1949, PGR031G3205, PGR031G3341, PGR042G1669, PGR042G3803, PGR044G0268, PGR083G2754, PGR142G0577, PGR142G0589, PGR142G0848, PGR142G1824, PGR142G1943, PGR142G2353

ZIP family (13):
PGR031G1186, PGR031G2836, PGR031G2763, PGR042G2301, PGR031G2254, PGR004G0615, PGR004G2490, PGR031G0963, PGR142G1352, PGR102G3146, PGR102G1935, PGR119G1714, PGR031G3125

VIT family (11):
PGR044G2523, PGR142G2609, PGR042G3103, PGR122G0005, PGR102G0637, PGR119G0407, PGR142G3226, PGR119G0229, PGR042G2994, PGR042G0866, PGR042G1113

Transporter (58):
PGR004G0410, PGR004G0542, PGR004G1674, PGR031G0009, PGR031G0579, PGR031G1060, PGR031G1296, PGR031G2000, PGR031G2215, PGR031G2363, PGR031G2488, PGR031G2785, PGR031G2968, PGR031G3246, PGR031G3383, PGR031G3470, PGR031G3537, PGR042G0475, PGR042G2537, PGR042G2735, PGR042G3171, PGR042G3209, PGR042G3261, PGR042G3264, PGR042G3481,
PGR042G3738, PGR042G3873, PGR044G2310, PGR044G2536, PGR044G2586, PGR083G0212, PGR083G0626, PGR083G1577, PGR083G2839, PGR102G0212, PGR102G0427, PGR102G0546, PGR102G0636, PGR102G1343, PGR102G1615, PGR102G2006, PGR102G2174, PGR102G2239, PGR102G3178, PGR102G3277, PGR119G0295, PGR119G0492, PGR119G0578, PGR119G1441, PGR119G1656,
PGR119G1848, PGR142G0064, PGR142G1553, PGR142G1618, PGR142G2003, PGR142G2027, PGR142G3994, PGR142G4342

Maltose transporter (3):
PGR008G0003, PGR119G0933, PGR131G0008

Anion channel / anion:proton antiporter (7):
PGR004G2523, PGR042G1343, PGR083G0554, PGR102G1901, PGR102G2293, PGR142G0672, PGR142G3830

Nucleoside transporter (7):
PGR004G2463, PGR004G1012, PGR038G0005, PGR119G0397, PGR102G1933, PGR142G2861, PGR142G4402

Phosphate transporter (2):
PGR102G1504, PGR119G0064

Glycerate:glycolate transporter (2):
PGR042G0860, PGR044G1750

Potassium/sodium cation transporter (2):
PGR044G2526, PGR044G2759

MFS superfamily (197):
PGR042G1506, PGR042G3368, PGR004G0808, PGR142G0797, PGR102G2049, PGR083G2893, PGR042G0745, PGR083G0571, PGR142G4332, PGR102G3314, PGR083G0279, PGR119G1197, PGR004G2106, PGR083G0738, PGR083G2170, PGR083G0336, PGR042G0473, PGR083G1239, PGR031G3908, PGR083G1419, PGR102G2872, PGR102G2657, PGR102G3052, PGR102G0965, PGR031G2903,
PGR083G2244, PGR083G2538, PGR102G2827, PGR044G1208, PGR042G3477, PGR142G0917, PGR142G3277, PGR119G2231, PGR119G1001, PGR044G0379, PGR042G1283, PGR102G2359, PGR102G0862, PGR031G3785, PGR031G3515, PGR102G2322, PGR004G1416, PGR142G4051, PGR142G2406, PGR119G1779, PGR119G0136, PGR102G1770, PGR083G0711, PGR044G1408, PGR004G2466,
PGR031G3287, PGR044G2439, PGR102G1135, PGR142G1837, PGR142G2162, PGR083G2303, PGR031G3994, PGR083G0524, PGR042G1929, PGR031G3695, PGR083G1420, PGR142G3313, PGR083G0795, PGR142G2994, PGR044G1079, PGR042G3685, PGR031G2874, PGR102G1635, PGR119G0031, PGR042G2110, PGR031G1752, PGR142G2433, PGR142G0981, PGR042G1855, PGR004G1923,
PGR031G2662, PGR083G0929, PGR044G2220, PGR102G2631, PGR142G0497, PGR119G1710, PGR031G1463, PGR044G1739, PGR042G3127, PGR142G3661, PGR083G1438, PGR142G2136, PGR102G1161, PGR103G0003, PGR042G1891, PGR119G0931, PGR042G0618, PGR102G2094, PGR142G0078, PGR042G1860, PGR042G2530, PGR142G1100, PGR142G1126, PGR119G0892, PGR083G1991,
PGR004G2007, PGR042G3252, PGR044G2600, PGR042G1223, PGR031G1773, PGR102G0187, PGR042G0088, PGR031G1326, PGR083G0273, PGR142G2459, PGR119G1931, PGR042G2911, PGR083G2894, PGR119G1022, PGR142G2891, PGR102G2302, PGR102G1920, PGR119G2348, PGR142G1147, PGR091G0008, PGR102G1986, PGR004G2166, PGR102G2993, PGR042G2598, PGR102G2029,
PGR031G3903, PGR142G1201, PGR142G0898, PGR044G1873, PGR102G2602, PGR083G1004, PGR142G2918, PGR142G1011, PGR031G3889, PGR102G2307, PGR042G2095, PGR004G2420, PGR102G1937, PGR142G1602, PGR142G1714, PGR142G0854, PGR102G2386, PGR102G1544, PGR102G1229, PGR142G1432, PGR031G1936, PGR042G3347, PGR044G0856, PGR044G0783, PGR102G0337,
PGR031G0957, PGR031G2356, PGR142G1955, PGR031G1091, PGR031G3345, PGR083G1622, PGR102G0549, PGR083G1078, PGR042G1015, PGR102G2533, PGR031G3983, PGR042G3219, PGR142G0423, PGR042G1874, PGR142G2285, PGR044G0470, PGR031G1655, PGR102G1532, PGR142G3583, PGR102G0268, PGR142G3719, PGR119G2416, PGR102G2319, PGR044G0683, PGR142G2723,
PGR142G0510, PGR102G1106, PGR004G1899, PGR119G0198, PGR119G0972, PGR119G1607, PGR031G1558, PGR044G0242, PGR118G0001, PGR142G0260, PGR083G1542, PGR004G2880, PGR102G0534, PGR119G1569, PGR031G3669, PGR004G0936, PGR042G2861, PGR042G0172, PGR142G3892, PGR004G0660, PGR119G1920, PGR044G1553

Manganese/calcium cation transporter (4):
PGR031G0274, PGR102G1529, PGR031G0917, PGR142G4335

Fatty acid transporter (3):
PGR031G1607, PGR044G1074, PGR142G0340

MPC pyruvate complex (2):
PGR004G1152, PGR083G1009

Plastidial nitrite transporter (2):
PGR083G2169 PGR083G0992

Plastidial iron permease (1):
PGR142G3187

Choline transporter (1):
PGR083G2041

APC superfamily (155):
PGR004G0135, PGR004G0219, PGR004G0713, PGR004G1798, PGR004G2055, PGR004G2069, PGR004G2127, PGR004G2325, PGR004G2571, PGR004G2694, PGR004G2729, PGR031G0328, PGR031G0382, PGR031G0537, PGR031G0612, PGR031G0803, PGR031G0905, PGR031G1059, PGR031G1169, PGR031G1195, PGR031G1355, PGR031G1364, PGR031G1478, PGR031G1591, PGR031G1660,
PGR031G1908, PGR031G2398, PGR031G2757, PGR031G2863, PGR031G2973, PGR031G3231, PGR031G3291, PGR031G3554, PGR031G3677, PGR031G3765, PGR031G3894, PGR031G3938, PGR042G0155, PGR042G0767, PGR042G0830, PGR042G0914, PGR042G0972, PGR042G1545, PGR042G1697, PGR042G1788, PGR042G1851, PGR042G1928, PGR042G1968, PGR042G2229, PGR042G2355,
PGR042G2563, PGR042G2673, PGR042G2879, PGR042G3652, PGR042G3818, PGR044G0077, PGR044G0155, PGR044G0266, PGR044G0567, PGR044G0602, PGR044G0769, PGR044G0869, PGR044G1261, PGR044G1386, PGR044G1409, PGR044G1563, PGR044G1818, PGR044G2042, PGR044G2125, PGR044G2154, PGR044G2530, PGR083G0015, PGR083G0317, PGR083G0377, PGR083G0412,
PGR083G0553, PGR083G0603, PGR083G0714, PGR083G0730, PGR083G0743, PGR083G1039, PGR083G1647, PGR083G1648, PGR083G1955, PGR083G2051, PGR083G2242, PGR083G2254, PGR083G2298, PGR083G2476, PGR083G2589, PGR083G2633, PGR083G2650, PGR083G2696, PGR083G2803, PGR102G0084, PGR102G0168, PGR102G0686, PGR102G0773, PGR102G0807, PGR102G0967,
PGR102G1082, PGR102G1198, PGR102G1205, PGR102G1329, PGR102G1722, PGR102G1860, PGR102G2160, PGR102G2399, PGR102G2592, PGR102G2601, PGR102G2900, PGR102G3063, PGR102G3098, PGR102G3170, PGR102G3281, PGR102G3287, PGR119G0240, PGR119G0301, PGR119G0592, PGR119G0962, PGR119G1139, PGR119G1250, PGR119G1255, PGR119G1309, PGR119G1693,
PGR119G1965, PGR119G2162, PGR119G2203, PGR119G2304, PGR119G2363, PGR142G0039, PGR142G0335, PGR142G0365, PGR142G0368, PGR142G0444, PGR142G0620, PGR142G1391, PGR142G1555, PGR142G1800, PGR142G1905, PGR142G2243, PGR142G2295, PGR142G2303, PGR142G2321, PGR142G2410, PGR142G2687, PGR142G2965, PGR142G3404, PGR142G3598, PGR142G3756,
PGR142G3945, PGR142G4042, PGR142G4341, PGR142G4392, PGR142G4473

MOP superfamily (54):
PGR102G1140, PGR102G1350, PGR083G1058, PGR031G1236, PGR142G3699, PGR031G1417, PGR042G0399, PGR102G0448, PGR004G0697, PGR042G1954, PGR044G1740, PGR042G0525, PGR119G0934, PGR044G0310, PGR102G0490, PGR004G0008, PGR119G2191, PGR102G0933, PGR031G1221, PGR142G4152, PGR042G0265, PGR142G2850, PGR042G3027, PGR042G0205, PGR004G2476,
PGR119G0550, PGR031G0922, PGR142G1217, PGR004G1364, PGR119G0982, PGR042G0300, PGR031G2321, PGR031G0535, PGR031G2738, PGR042G2303, PGR042G3622, PGR031G2100, PGR042G0471, PGR042G0796, PGR102G2578, PGR119G0143, PGR042G2848, PGR142G4483, PGR004G2800, PGR102G2133, PGR042G3673, PGR142G2722, PGR102G2841, PGR004G1941, PGR142G2568,
PGR102G2727, PGR119G1586, PGR042G0333, PGR042G2578

BART superfamily (30):
PGR142G1765, PGR031G1834, PGR031G3430, PGR142G1561, PGR042G1070, PGR119G0613, PGR042G0523, PGR119G1797, PGR031G0005, PGR119G1404, PGR119G0282, PGR142G3316, PGR119G0524, PGR119G1805, PGR044G2170, PGR102G2753, PGR119G2522, PGR044G1045, PGR031G0997, PGR004G1380, PGR102G1873, PGR031G2365, PGR083G0012, PGR044G2399, PGR102G2258,
PGR031G2931, PGR042G3659, PGR119G0706, PGR142G1792, PGR031G1829

TOC superfamily (31):
PGR004G0364, PGR004G2406, PGR004G2418, PGR031G0200, PGR031G0313, PGR031G0457, PGR031G1113, PGR031G1551, PGR031G2311, PGR031G3239, PGR031G3398, PGR031G3712, PGR042G0789, PGR042G3598, PGR044G0439, PGR044G0508, PGR044G0593, PGR044G0662, PGR044G0707, PGR044G1592, PGR044G1711, PGR083G0132, PGR083G0353, PGR083G0425, PGR083G1731,
PGR102G0424, PGR102G0626, PGR102G1397, PGR119G0005, PGR142G0482, PGR142G2694

IT superfamily (12):
PGR042G2718, PGR119G0304, PGR042G2277, PGR119G0472, PGR119G1402, PGR004G1425, PGR042G1052, PGR102G2606, PGR004G2222, PGR004G1169, PGR031G3060, PGR102G2514

CPA superfamily (33):
PGR104G0003, PGR031G0675, PGR119G0233, PGR004G0760, PGR031G3434, PGR102G1246, PGR042G0308, PGR083G2691, PGR044G1565, PGR031G2203, PGR031G1840, PGR142G2840, PGR142G1542, PGR102G1943, PGR004G0090, PGR083G2596, PGR142G2995, PGR044G2500, PGR083G2662, PGR102G2448, PGR119G1981, PGR142G0945, PGR102G1503, PGR042G1744, PGR102G2092,
PGR102G0013, PGR142G0668, PGR042G2660, PGR031G2165, PGR042G3754, PGR044G0455, PGR044G0064, PGR042G3067

CDF superfamily (28):
PGR004G1521, PGR031G0785, PGR031G1641, PGR031G2682, PGR031G2761, PGR031G3540, PGR031G3961, PGR042G0068, PGR042G0185, PGR042G0289, PGR042G2103, PGR042G3887, PGR044G1461, PGR044G2614, PGR083G1012, PGR083G1443, PGR083G2339, PGR083G2346, PGR102G0718, PGR102G1385, PGR102G1746, PGR102G3349, PGR142G0289, PGR142G2041, PGR142G2543,
PGR142G3704, PGR142G3727, PGR142G4303

MapMan bin: Solute transport > carrier-mediated transport
Identifier: 24.2
Parent bin: Solute transport
Child terms with annotated genes: Solute transport > carrier-mediated transport > DMT superfamily (116); Solute transport > carrier-mediated transport > OPT family (20); Solute transport > carrier-mediated transport > ZIP family (13); Solute transport > carrier-mediated transport > VIT family (11); Solute transport > carrier-mediated transport > solute transporter (MTCC) (58); Solute transport > carrier-mediated transport > maltose transporter (MEX) (3); Solute transport > carrier-mediated transport > anion channel / anion:proton antiporter (CLC) (7); Solute transport > carrier-mediated transport > nucleoside transporter (ENT) (7); Solute transport > carrier-mediated transport > phosphate transporter (PHT2) (2); Solute transport > carrier-mediated transport > glycerate:glycolate transporter (PLGG1) (2); Solute transport > carrier-mediated transport > potassium/sodium cation transporter (HKT) (2); Solute transport > carrier-mediated transport > MFS superfamily (197); Solute transport > carrier-mediated transport > manganese/calcium cation transporter (BICAT) (4); Solute transport > carrier-mediated transport > fatty acid transporter (FAX) (3); Solute transport > carrier-mediated transport > MPC pyruvate carrier complex (2); Solute transport > carrier-mediated transport > plastidial nitrite transporter (NITR2) (2); Solute transport > carrier-mediated transport > plastidial iron permease (PIC1) (1); Solute transport > carrier-mediated transport > choline transporter (CHER/CTL1) (1); Solute transport > carrier-mediated transport > APC superfamily (155); Solute transport > carrier-mediated transport > MOP superfamily (54); Solute transport > carrier-mediated transport > BART superfamily (30); Solute transport > carrier-mediated transport > TOC superfamily (31); Solute transport > carrier-mediated transport > IT superfamily (12); Solute transport > carrier-mediated transport > CPA superfamily (33); Solute transport > carrier-mediated transport > CDF superfamily (28)
